Limonene and pinene degradation - Georhizobium profundi
KEGG pathway abaw00903
Organism: Georhizobium profundi (Prokaryotes > Bacteria > Alphaproteobacteria > Georhizobium)
Derived from the reference map by orthology, which does not show that the pathway is active here.
Class: Metabolism > Metabolism of terpenoids and polyketides

Reactions:
  Perillyl aldehyde => Perillic acid. Perillyl aldehyde + H2O + NAD+ <=> Perillic acid + NADH + H+ (R06366, EC 1.2.1.3). Catalysed by aldehyde dehydrogenase (NAD+): D5400_06935, D5400_10060.
